Purine and Pyrimidine Biosynthesis in Thioploca ingrica
Subsystem of EMBL GEMs Thioploca ingrica, a genome-scale metabolic model of Thioploca ingrica. It holds 22 reactions and 20 genes.
The model file names no subsystems; reactions are grouped by the subsystem or pathway that their identifiers have in BiGG, VMH, KEGG or MetaCyc, so a group may be only a fragment of its pathway.

reaction | equation | compartment | EC | gene rule | PMID
Adenylosuccinate synthase | L-Aspartate + GTP + IMP → N6-(1,2-Dicarboxyethyl)-AMP + GDP + 2 H+ + Phosphate | cytosol | 6.3.4.4 | WP_045475824.1 | -
Adenylsuccinate lyase | N6-(1,2-Dicarboxyethyl)-AMP ⇌ AMP + Fumarate | cytosol | 4.3.2.2 | WP_045477575.1 | -
Adenylosuccinate lyase | (S)-2-[5-Amino-1-(5-phospho-D-ribosyl)imidazole-4-carboxamido]succinate ⇌ 5-Amino-1-(5-Phospho-D-ribosyl)imidazole-4-carboxamide + Fumarate | cytosol | 4.3.2.2 | WP_045477575.1 | -
Phosphoribosylaminoimidazolecarboxamide formyltransferase | 10-Formyltetrahydrofolate + 5-Amino-1-(5-Phospho-D-ribosyl)imidazole-4-carboxamide ⇌ 5-Formamido-1-(5-phospho-D-ribosyl)imidazole-4-carboxamide + 5,6,7,8-Tetrahydrofolate | cytosol | 2.1.2.3 | WP_045474502.1 | -
IMP cyclohydrolase | H2O + IMP ⇌ 5-Formamido-1-(5-phospho-D-ribosyl)imidazole-4-carboxamide | cytosol | 3.5.4.10 | WP_045474502.1 | -
Phosphoribosylglycinamide formyltransferase | 10-Formyltetrahydrofolate + N1-(5-Phospho-D-ribosyl)glycinamide ⇌ N2-Formyl-N1-(5-phospho-D-ribosyl)glycinamide + H+ + 5,6,7,8-Tetrahydrofolate | cytosol | 2.1.2.2 | WP_045478365.1 | -
Phosphoribosylformylglycinamidine synthase | ATP + N2-Formyl-N1-(5-phospho-D-ribosyl)glycinamide + L-Glutamine + H2O → ADP + 2-(Formamido)-N1-(5-phospho-D-ribosyl)acetamidine + L-Glutamate + H+ + Phosphate | cytosol | 6.3.5.3 | WP_045476717.1 | -
Phosphoribosylaminoimidazole synthase | ATP + 2-(Formamido)-N1-(5-phospho-D-ribosyl)acetamidine → ADP + 5-amino-1-(5-phospho-D-ribosyl)imidazole + 2 H+ + Phosphate | cytosol | 6.3.3.1 | WP_045478361.1 | -
Aspartate carbamoyltransferase | L-Aspartate + Carbamoyl phosphate → N-Carbamoyl-L-aspartate + H+ + Phosphate | cytosol | 2.1.3.2 | WP_045472798.1 | -
Dihydroorotase | (S)-Dihydroorotate + H2O ⇌ N-Carbamoyl-L-aspartate + H+ | cytosol | 3.5.2.3 | WP_045472795.1 or WP_045478457.1 | -
CTP synthase (glutamine) | ATP + L-Glutamine + H2O + UTP → ADP + CTP + L-Glutamate + 2 H+ + Phosphate | cytosol | 6.3.4.2 | WP_045480160.1 | -
Dihydoorotic acid dehydrogenase (quinone8) | (S)-Dihydroorotate + Ubiquinone-8 → Orotate + Ubiquinol-8 | cytosol | - | WP_045480575.1 | -
Orotate phosphoribosyltransferase | Orotidine 5'-phosphate + Diphosphate ⇌ Orotate + 5-Phospho-alpha-D-ribose 1-diphosphate | cytosol | 2.4.2.10 | WP_045475004.1 | -
Glutamine phosphoribosyldiphosphate amidotransferase | L-Glutamine + H2O + 5-Phospho-alpha-D-ribose 1-diphosphate → L-Glutamate + Diphosphate + 5-Phospho-beta-D-ribosylamine | cytosol | 2.4.2.14 | WP_045473949.1 | -
Phosphoribosylglycinamide synthase | ATP + Glycine + 5-Phospho-beta-D-ribosylamine ⇌ ADP + N1-(5-Phospho-D-ribosyl)glycinamide + H+ + Phosphate | cytosol | 6.3.4.13 | WP_045471596.1 | -
Dihydroorotic acid (menaquinone-8) | (S)-Dihydroorotate + Menaquinone 8 → Menaquinol 8 + Orotate | cytosol | - | WP_045480575.1 | -
Dihydoorotic acid dehydrogenase  irreversible | (S)-Dihydroorotate + O2 → Hydrogen peroxide + Orotate | cytosol | 1.3.99.11 | WP_045480575.1 | -
IMP dehydrogenase | H2O + IMP + NAD+ → H+ + NADH + Xanthosine 5'-phosphate | cytosol | 1.1.1.205 | WP_045475669.1 or WP_045475750.1 | -
GMP synthase | ATP + Ammonium + Xanthosine 5'-phosphate → AMP + GMP + 2 H+ + Diphosphate | cytosol | 6.3.5.2 | WP_045472118.1 | -
GMP synthase | ATP + L-Glutamine + H2O + Xanthosine 5'-phosphate → AMP + L-Glutamate + GMP + 2 H+ + Diphosphate | cytosol | 6.3.5.2 | WP_045472118.1 or WP_045477850.1 | -
Orotidine-5'-phosphate decarboxylase | H+ + Orotidine 5'-phosphate → CO2 + UMP | cytosol | 4.1.1.23 | WP_045478439.1 | -
Phosphoribosylaminoimidazolesuccinocarboxamide synthase | 5-amino-1-(5-phospho-D-ribosyl)imidazole-4-carboxylate + L-Aspartate + ATP → (S)-2-[5-Amino-1-(5-phospho-D-ribosyl)imidazole-4-carboxamido]succinate + ADP + H+ + Phosphate | cytosol | 6.3.2.6 | WP_045477001.1 | -